One subsystem of Path2Models BMID000000142031, a genome-scale metabolic model of Mycobacterium canettii (strain CIPT 140010059): 9 reactions and 12 genes.
The model assigns no subsystems; reactions are grouped by the KEGG pathway of their KEGG reaction, so a group may be only a fragment of its pathway. Arrows are two-way because the pipeline did not curate directions.

1. glycine oxidase, EC 1.4.3.19
   2-iminoacetate <=> glycine  (intracellular)
   Genes: thiO

2. L-cysteine:[ThiI] sulfurtransferase, EC 2.8.1.7
   L-cysteine zwitterion + [Enzyme]-cysteine <=> L-alanine zwitterion + [Enzyme]-S-sulfanylcysteine  (intracellular)
   Genes: MCAN_RS07795 or MCAN_RS16040

3. ATP:4-amino-2-methyl-5-phosphomethylpyrimidine phosphotransferase, EC 2.7.4.7
   2-Methyl-4-amino-5-hydroxymethylpyrimidine diphosphate + ADP <=> ATP + 4-amino-2-methyl-5-phosphonatomethylpyrimidine(2-)  (intracellular)
   Genes: thiD

4. ATP:4-amino-5-hydroxymethyl-2-methylpyrimidine 5-phosphotransferase, EC 2.7.1.49
   H(+) + ADP + 4-amino-2-methyl-5-phosphonatomethylpyrimidine(2-) <=> ATP + 4-amino-5-hydroxymethyl-2-methylpyrimidine  (intracellular)
   Genes: thiD

5. R03472
   4-amino-5-hydroxymethyl-2-methylpyrimidine <=> 5-amino-1-(5-phosphonato-D-ribosyl)imidazol-3-ium  (intracellular)
   Genes: thiC

6. 2-methyl-4-amino-5-hydroxymethylpyrimidine-diphosphate:4-methyl-5-(2-phosphoethyl)-thiazole 2-methyl-4-aminopyridine-5-methenyltransferase, EC 2.5.1.3
   H(+) + 2-Methyl-4-amino-5-hydroxymethylpyrimidine diphosphate + 4-methyl-5-(2-phosphonatooxyethyl)thiazole(2-) <=> diphosphate(3-) + thiamine(1+) monophosphate(2-)  (intracellular)
   Genes: thiE or MetaCyc_GJCJ_416_MONOMER

7. ATP:thiamin-phosphate phosphotransferase, EC 2.7.4.16
   ATP + thiamine(1+) monophosphate(2-) <=> ADP + Thiamine diphosphate  (intracellular)
   Genes: MCAN_RS15770

8. Thiamin diphosphate phosphohydrolase, EC 3.6.1.15
   H2O + Thiamine diphosphate <=> H(+) + thiamine(1+) monophosphate(2-) + phosphate  (intracellular)
   Genes: MCAN_RS15770

9. 1-Deoxy-D-xylulose-5-phosphate pyruvate-lyase (carboxylating), EC 2.2.1.7
   H(+) + pyruvate + D-glyceraldehyde 3-phosphate <=> CO(2) + 1-deoxy-D-xylulose 5-phosphate(2-)  (intracellular)
   Genes: dxs or MCAN_RS17910 or MetaCyc_GJCJ_2736_MONOMER or MetaCyc_GJCJ_3437_MONOMER

Subsystem: Thiamine metabolism